Gemmobacter-aquarius (paromita98/RECONSTRUCTION-OF-GENOME-SCALE-METABOLIC-MODEL): brassinolide biosynthesis II
Organism: Paragemmobacter aquarius
4 reactions.

1. 3beta-hydroxycholanate 3-dehydrogenase (NAD+) forming isoLCA, EC 1.1.1.391
   NAD + Isolithocholate <-> H+ + NADH + 3-Oxo-5beta-cholanate  (cytosol)

2. 3beta-hydroxycholanate 3-dehydrogenase (NADP+) forming isoLCA, EC 1.1.1.393
   NADP + Isolithocholate <-> H+ + NADPH + 3-Oxo-5beta-cholanate  (cytosol)

3. 3beta-hydroxycholanate 3-dehydrogenase (NAD+) forming isoDCA
   NAD + 3beta,12alpha-dihydroxy-5beta-cholan-24-oate <-> H+ + NADH + (5beta,12alpha)-12-hydroxy-3-oxocholan-24-oate  (cytosol)

4. 3beta-hydroxycholanate 3-dehydrogenase (NADP+) forming isoDCA, EC 1.1.1.393
   NADP + 3beta,12alpha-dihydroxy-5beta-cholan-24-oate <-> H+ + NADPH + (5beta,12alpha)-12-hydroxy-3-oxocholan-24-oate  (cytosol)